Pathway: Citrate cycle (TCA cycle) - Vibrio splendidus
KEGG pathway vsl00020
Organism: Vibrio splendidus (Prokaryotes > Bacteria > other Gammaproteobacteria > Vibrio)
Projected from a reference pathway through KEGG orthologs, so not all of it need apply to this organism.
Class: Metabolism > Carbohydrate metabolism

The citrate cycle (TCA cycle, Krebs cycle) is an important aerobic pathway for the final steps of the oxidation of carbohydrates and fatty acids. The cycle starts with acetyl-CoA, the activated form of acetate, derived from glycolysis and pyruvate oxidation for carbohydrates and from beta oxidation of fatty acids. The two-carbon acetyl group in acetyl-CoA is transferred to the four-carbon compound of oxaloacetate to form the six-carbon compound of citrate. In a series of reactions two carbons in citrate are oxidized to CO2 and the reaction pathway supplies NADH for use in the oxidative phosphorylation and other metabolic processes. The pathway also supplies important precursor metabolites including 2-oxoglutarate. At the end of the cycle the remaining four-carbon part is transformed back to oxaloacetate. According to the genome sequence data, many organisms seem to lack genes for the full cycle, but contain genes for specific segments.

[Citrate cycle (TCA cycle, Krebs cycle) (module M00009, complete in this genome)]
1) Acetyl-CoA + Oxaloacetate <=> Citrate. Citrate + CoA <=> Acetyl-CoA + H2O + Oxaloacetate (R00351, EC 2.3.3.1, 2.3.3.5). Catalysed by citrate synthase: LTQ54_13050; 2-methylcitrate synthase: prpC (LTQ54_16055).
2) Citrate <=> Isocitrate. Citrate <=> cis-Aconitate + H2O (R01325, EC 4.2.1.3). Catalysed by aconitate hydratase 2 / 2-methylisocitrate dehydratase: acnB (LTQ54_11570). Then: Isocitrate <=> cis-Aconitate + H2O (R01900, EC 4.2.1.3). Catalysed by aconitate hydratase 2 / 2-methylisocitrate dehydratase: acnB. Alternatively: Citrate <=> Isocitrate (R01324, EC 4.2.1.3). Catalysed by aconitate hydratase 2 / 2-methylisocitrate dehydratase: acnB.
3) Isocitrate => 2-Oxoglutarate. Isocitrate + NADP+ <=> Oxalosuccinate + NADPH + H+ (R01899, EC 1.1.1.42). Catalysed by isocitrate dehydrogenase: LTQ54_14125. Then: Oxalosuccinate <=> 2-Oxoglutarate + CO2 (R00268, EC 1.1.1.42). Catalysed by isocitrate dehydrogenase: LTQ54_14125. Alternatively: Isocitrate + NADP+ <=> 2-Oxoglutarate + CO2 + NADPH + H+ (R00267, EC 1.1.1.42). Catalysed by isocitrate dehydrogenase: LTQ54_14125.
4) 2-Oxoglutarate + Enzyme N6-(lipoyl)lysine => [Dihydrolipoyllysine-residue succinyltransferase] S-succinyldihydrolipoyllysine. 2-Oxoglutarate + Thiamin diphosphate <=> 3-Carboxy-1-hydroxypropyl-ThPP + CO2 (R00621, EC 1.2.4.2). Catalysed by 2-oxoglutarate dehydrogenase E1 component: sucA (LTQ54_13075). Then: 3-Carboxy-1-hydroxypropyl-ThPP + Enzyme N6-(lipoyl)lysine <=> [Dihydrolipoyllysine-residue succinyltransferase] S-succinyldihydrolipoyllysine + Thiamin diphosphate (R03316, EC 1.2.4.2). Catalysed by 2-oxoglutarate dehydrogenase E1 component: sucA. Alternatively: 2-Oxoglutarate + Enzyme N6-(lipoyl)lysine <=> [Dihydrolipoyllysine-residue succinyltransferase] S-succinyldihydrolipoyllysine + CO2 (R01700, EC 1.2.4.2). Catalysed by 2-oxoglutarate dehydrogenase E1 component: sucA.
5) [Dihydrolipoyllysine-residue succinyltransferase] S-succinyldihydrolipoyllysine <=> Succinyl-CoA + Enzyme N6-(dihydrolipoyl)lysine. Succinyl-CoA + Enzyme N6-(dihydrolipoyl)lysine <=> CoA + [Dihydrolipoyllysine-residue succinyltransferase] S-succinyldihydrolipoyllysine (R02570, EC 2.3.1.61). Catalysed by 2-oxoglutarate dehydrogenase E2 component (dihydrolipoamide succinyltransferase): odhB (LTQ54_13080).
6) Enzyme N6-(dihydrolipoyl)lysine <=> Enzyme N6-(lipoyl)lysine. Enzyme N6-(dihydrolipoyl)lysine + NAD+ <=> Enzyme N6-(lipoyl)lysine + NADH + H+ (R07618, EC 1.8.1.4). Catalysed by dihydrolipoyl dehydrogenase: LTQ54_10015, lpdA (LTQ54_11485).
7) Succinyl-CoA <=> Succinate. ATP + Succinate + CoA <=> ADP + Orthophosphate + Succinyl-CoA (R00405, EC 6.2.1.5). Catalysed by succinyl-CoA synthetase alpha subunit: sucD (LTQ54_13090); succinyl-CoA synthetase beta subunit: sucC (LTQ54_13085).
8) Succinate <=> Fumarate. Quinone + Succinate <=> Hydroquinone + Fumarate (R02164, EC 1.3.5.1). Catalysed by succinate dehydrogenase flavoprotein subunit: sdhA (LTQ54_13065); succinate dehydrogenase iron-sulfur subunit: LTQ54_13070; succinate dehydrogenase cytochrome b subunit: sdhC (LTQ54_13055); succinate dehydrogenase membrane anchor subunit: sdhD (LTQ54_13060); succinate dehydrogenase flavoprotein subunit: frdA (LTQ54_07530); succinate dehydrogenase iron-sulfur subunit: LTQ54_07535; succinate dehydrogenase subunit C: frdC (LTQ54_07540); succinate dehydrogenase subunit D: frdD (LTQ54_07545).
9) Fumarate <=> (S)-Malate. (S)-Malate <=> Fumarate + H2O (R01082, EC 4.2.1.2). Catalysed by fumarate hydratase, class I: LTQ54_02370; fumarate hydratase, class II: LTQ54_09750.
10) (S)-Malate <=> Oxaloacetate. (S)-Malate + NAD+ <=> Oxaloacetate + NADH + H+ (R00342, EC 1.1.1.37). Catalysed by malate dehydrogenase: mdh (LTQ54_06915).

[Pyruvate oxidation, pyruvate => acetyl-CoA (module M00307, complete in this genome)]
1) Pyruvate + Thiamin diphosphate => 2-(alpha-Hydroxyethyl)thiamine diphosphate. Pyruvate + Thiamin diphosphate <=> 2-(alpha-Hydroxyethyl)thiamine diphosphate + CO2 (R00014, EC 1.2.4.1). Catalysed by pyruvate dehydrogenase E1 component: aceE (LTQ54_11475).
2) 2-(alpha-Hydroxyethyl)thiamine diphosphate + Enzyme N6-(lipoyl)lysine <=> [Dihydrolipoyllysine-residue acetyltransferase] S-acetyldihydrolipoyllysine + Thiamin diphosphate (R03270, EC 1.2.4.1). Catalysed by pyruvate dehydrogenase E1 component: aceE.
3) [Dihydrolipoyllysine-residue acetyltransferase] S-acetyldihydrolipoyllysine <=> Acetyl-CoA + Enzyme N6-(dihydrolipoyl)lysine. Acetyl-CoA + Enzyme N6-(dihydrolipoyl)lysine <=> CoA + [Dihydrolipoyllysine-residue acetyltransferase] S-acetyldihydrolipoyllysine (R02569, EC 2.3.1.12). Catalysed by pyruvate dehydrogenase E2 component (dihydrolipoyllysine-residue acetyltransferase): aceF (LTQ54_11480).
- Alternative to steps 1-3: Pyruvate => Acetyl-CoA. Pyruvate + CoA + NAD+ <=> Acetyl-CoA + CO2 + NADH + H+ (R00209, EC 1.2.1.104). Catalysed by pyruvate dehydrogenase E1 component: aceE; dihydrolipoyl dehydrogenase: LTQ54_10015, lpdA; pyruvate dehydrogenase E2 component (dihydrolipoyllysine-residue acetyltransferase): aceF.
4) Enzyme N6-(dihydrolipoyl)lysine <=> Enzyme N6-(lipoyl)lysine. Reaction R07618 (LTQ54_10015, lpdA), as in step 6 of module M00009.

[Further reactions]
- Oxaloacetate => Phosphoenolpyruvate. ATP + Oxaloacetate <=> ADP + Phosphoenolpyruvate + CO2 (R00341, EC 4.1.1.49). Catalysed by phosphoenolpyruvate carboxykinase (ATP): pckA (LTQ54_08145).

[Compounds on the reference map, across all species]
Pyruvate; Acetyl-CoA; 2-Oxoglutarate; Oxaloacetate; Succinate; Thiamin diphosphate; Phosphoenolpyruvate; Succinyl-CoA; Fumarate; (S)-Malate; Citrate; Isocitrate; cis-Aconitate; 2-(alpha-Hydroxyethyl)thiamine diphosphate; Oxalosuccinate; 3-Carboxy-1-hydroxypropyl-ThPP; Enzyme N6-(lipoyl)lysine; Enzyme N6-(dihydrolipoyl)lysine; [Dihydrolipoyllysine-residue succinyltransferase] S-succinyldihydrolipoyllysine; [Dihydrolipoyllysine-residue acetyltransferase] S-acetyldihydrolipoyllysine

[Modules complete in this genome]
- Citrate cycle, first carbon oxidation, oxaloacetate => 2-oxoglutarate (M00010)
- Citrate cycle, second carbon oxidation, 2-oxoglutarate => oxaloacetate (M00011)
- Gluconeogenesis, oxaloacetate => fructose-6P (M00003)
- Citrate cycle (TCA cycle, Krebs cycle) (M00009)
- Pyruvate oxidation, pyruvate => acetyl-CoA (M00307)
- Methylcitrate cycle (M00982)

[Related pathways]
- Glycolysis / Gluconeogenesis; Ascorbate and aldarate metabolism; Fatty acid biosynthesis; Fatty acid degradation; Oxidative phosphorylation; Arginine biosynthesis; Alanine, aspartate and glutamate metabolism; Valine, leucine and isoleucine degradation; Tyrosine metabolism; D-Amino acid metabolism; Glyoxylate and dicarboxylate metabolism
